N-acetylneuraminate degradation in Amycolatopsis panacis

Class: Amino-sugar metabolism. Proteins placed by automatic annotation (unreviewed entries).

Sub-pathway: D-fructose 6-phosphate from N-acetylneuraminate
Step 3 of 5: N-acylglucosamine-6-phosphate 2-epimerase (EC 5.1.3.9). Genes: D5S19_01935 (A0A419IAW1)
  an N-acyl-D-glucosamine 6-phosphate = an N-acyl-D-mannosamine 6-phosphate [RHEA:23932]
